Acetyl-CoA biosynthesis in Streptomyces griseoruber

Class: Metabolic intermediate biosynthesis. Proteins placed by automatic annotation (unreviewed entries).

Sub-pathway: acetyl-CoA from acetate
Step 1 of 2: acetate kinase (EC 2.7.2.1). Genes: ackA (AQJ64_44120, A0A101SIS2)
  acetate + ATP = acetyl phosphate + ADP [RHEA:11352]
Step 2 of 2: phosphate acetyltransferase (EC 2.3.1.8). Genes: AQJ64_44115 (A0A117R7B0)
  acetyl-CoA + phosphate = acetyl phosphate + CoA [RHEA:19521]
